L-isoleucine biosynthesis in Halorubrum vacuolatum

Class: Amino-acid biosynthesis. Proteins placed by automatic annotation (unreviewed entries).

Sub-pathway: L-isoleucine from 2-oxobutanoate
Step 1 of 4: acetolactate synthase (EC 2.2.1.6). Genes: SAMN06264855_10878 (A0A238WJQ1)
  2 pyruvate + H(+) = (2S)-2-acetolactate + CO2 [RHEA:25249]
Step 2 of 4: ketol-acid reductoisomerase (NADP(+)) (EC 1.1.1.86); ketol-acid reductoisomerase [NAD(P)(+)] (EC 1.1.1.383); ketol-acid reductoisomerase (NAD(+)) (EC 1.1.1.382). Genes: ilvC (SAMN06264855_10880, A0A238WK08)
  (2R)-2,3-dihydroxy-3-methylbutanoate + NADP(+) = (2S)-2-acetolactate + NADPH + H(+) [RHEA:22068]
  (2R,3R)-2,3-dihydroxy-3-methylpentanoate + NADP(+) = (S)-2-ethyl-2-hydroxy-3-oxobutanoate + NADPH + H(+) [RHEA:13493]
  (2R)-2,3-dihydroxy-3-methylbutanoate + NAD(+) = (2S)-2-acetolactate + NADH + H(+) [RHEA:30627]
Step 3 of 4: dihydroxy-acid dehydratase (EC 4.2.1.9). Genes: ilvD (SAMN06264855_102104, A0A238V987)
  (2R,3R)-2,3-dihydroxy-3-methylpentanoate = (S)-3-methyl-2-oxopentanoate + H2O [RHEA:27694]
  (2R)-2,3-dihydroxy-3-methylbutanoate = 3-methyl-2-oxobutanoate + H2O [RHEA:24809]
Step 4 of 4: branched-chain-amino-acid transaminase (EC 2.6.1.42). Genes: ilvE (SAMN06264855_10361, A0A238VL65)
  L-isoleucine + 2-oxoglutarate = (S)-3-methyl-2-oxopentanoate + L-glutamate [RHEA:24801]
  L-valine + 2-oxoglutarate = 3-methyl-2-oxobutanoate + L-glutamate [RHEA:24813]
  L-leucine + 2-oxoglutarate = 4-methyl-2-oxopentanoate + L-glutamate [RHEA:18321]

Not placed at a step:
Other members. Genes: SAMN06264855_10879 (A0A238WJP6)
